Porphyrin and chlorophyll metabolism in unclassified Muribaculaceae (metagenomic species pangenome msp_0684)
Subsystem of Gut microbiome atlas model msp_0684, a genome-scale metabolic model of unclassified Muribaculaceae (metagenomic species pangenome msp_0684). It holds 16 reactions.
The model file names no subsystems; reactions are grouped by the subsystem or pathway that their identifiers have in BiGG, VMH, KEGG or MetaCyc, so a group may be only a fragment of its pathway.

1. 5-Aminolevulinate hydro-lyase(adding 5-aminolevulinate and, EC 4.2.1.24
   2 5-Aminolevulinate → 2 H2O + H+ + Porphobilinogen  (cytosol)

2. Porphobilinogen ammonia-lyase (polymerizing), EC 2.5.1.61, 4.3.1.8
   H2O + 4 Porphobilinogen → 4 NH3 + Hydroxymethylbilane  (cytosol)

3. Hydroxymethylbilane hydro-lyase(cyclizing), EC 4.2.1.75
   Hydroxymethylbilane ⇌ H2O + UroporphyrinogenIII  (cytosol)

4. (S)-4-Amino-5-oxopentanoate 4,5-aminomutase, EC 5.4.3.8
   5-Aminolevulinate ⇌ L-Glutamate1-semialdehyde  (cytosol)

5. L-glutamate-semialdehyde: NADP+, EC 1.2.1.70
   NADPH + H+ + L-Glutamyl-tRNA-Glu ⇌ NADP + L-Glutamate1-semialdehyde + tRNA-Glu  (cytosol)

6. L-Glutamate:tRNA(Glu) ligase (AMP-forming), EC 6.1.1.17, 6.1.1.24
   ATP + L-Glutamate + H+ + tRNA-Glu → PPi + AMP + L-Glutamyl-tRNA-Glu  (cytosol)

7. S-Adenosyl-L-methionine:uroporphyrin-III C-methyltransferase, EC 4.99.1.4
   2 H+ + Siroheme → Sirohydrochlorin + Fe2+  (cytosol)

8. S-Adenosyl-L-methionine:uroporphyrin-III C-methyltransferase, EC 1.3.1.76, 2.1.1.107
   NADH + H+ + Sirohydrochlorin → NAD + Precorrin 2  (cytosol)

9. Protoporphyrin ferro-lyase, EC 4.99.1.1
   Protoporphyrin + Fe2+ → Heme + 2 H+  (cytosol)

10. Nicotinate-nucleotide:dimethylbenzimidazole, EC 2.4.2.21
   Nicotinate ribonucleotide + Dimethylbenzimidazole ⇌ H+ + Niacin + alpha-Ribazole 5'-phosphate  (cytosol)

11. alpha-ribazole 5-phosphate phosphatase, EC 3.1.3.73
   H2O + alpha-Ribazole 5'-phosphate → Phosphate + H+ + alpha-Ribazole  (cytosol)

12. Precorrin 8X 11,12-methylmutase, EC 5.4.1.2
   H+ + Precorrin 8 ⇌ Hydrogenobyrinate  (cytosol)

13. coproporphyrinogen-III:S-adenosyl-L-methionine, EC 1.3.99.22
   2 S-Adenosyl-L-methionine + CoproporphyrinogenIII ⇌ 2 CO2 + 2 L-Methionine + ProtoporphyrinogenIX + 2 5'-Deoxyadenosine  (cytosol)

14. cob(I)alamin adenosyltransferase, EC 2.5.1.17
   ATP + Cbl ⇌ Calomide + Triphosphate  (cytosol)

15. ATP:cob(I)yrinic acid-a,c-diamide Cobeta-adenosyltransferase, EC 2.5.1.17
   Triphosphate + Adenosyl cobyrinate diamide → ATP + Cob(I)yrinate diamide  (cytosol)

16. ATP:cobinamide Cobeta-adenosyltransferase, EC 2.5.1.17
   Triphosphate + Adenosyl cobinamide → ATP + Cobinamide  (cytosol)